L-proline biosynthesis in Caldichromatium japonicum

Class: Amino-acid biosynthesis. Proteins placed by automatic annotation (unreviewed entries).

Sub-pathway: L-glutamate 5-semialdehyde from L-glutamate
Step 1 of 2: glutamate 5-kinase (EC 2.7.2.11). Genes: proB (GWK36_08185, A0A6G7VDL4)
  L-glutamate + ATP = L-glutamyl 5-phosphate + ADP [RHEA:14877]
Step 2 of 2: glutamate-5-semialdehyde dehydrogenase (EC 1.2.1.41). Genes: proA (GWK36_08440, A0A6G7VDM6)
  L-glutamate 5-semialdehyde + phosphate + NADP(+) = L-glutamyl 5-phosphate + NADPH + H(+) [RHEA:19541]

Sub-pathway: L-proline from L-glutamate 5-semialdehyde
Step 1 of 1: pyrroline-5-carboxylate reductase (EC 1.5.1.2). Genes: proC (GWK36_01510, A0A6G7V9Z8)
  L-proline + NAD(+) = (S)-1-pyrroline-5-carboxylate + NADH + 2 H(+) [RHEA:14105]
  L-proline + NADP(+) = (S)-1-pyrroline-5-carboxylate + NADPH + 2 H(+) [RHEA:14109]
